Peptidoglycan recycling in Frateuria aurantia DSM 6220

Class: Cell wall biogenesis. Proteins placed by automatic annotation (unreviewed entries).

Member: anhydro-N-acetylmuramic acid kinase (EC 2.7.1.170). Genes: anmK (Fraau_0037, H8KZ57)
  1,6-anhydro-N-acetyl-beta-muramate + ATP + H2O = N-acetyl-D-muramate 6-phosphate + ADP + H(+) [RHEA:24952]
Member: UDP-N-acetylmuramate L-alanyl-gamma-D-glutamyl-meso-2,6-diaminoheptanedioate ligase (EC 6.3.2.45). Genes: mpl (Fraau_0508, H8L4S2)
  UDP-N-acetyl-alpha-D-muramate + L-alanyl-gamma-D-glutamyl-meso-2,6-diaminopimelate + ATP = UDP-N-acetyl-alpha-D-muramoyl-L-alanyl-gamma-D-glutamyl-meso-2,6-diaminopimelate + ADP + phosphate + H(+) [RHEA:29563]
Other members. Genes: nagZ (Fraau_1688, H8KYA4)
